Organism: Zea mays
Source: MapMan bin assignment (MapMan store resource 537)

Genes assigned to this bin (1):
- LOC100192889 (uncharacterized LOC100192889)

MapMan bin: DNA damage response > homologous recombination repair (HR) > Smc5-Smc6 complex > NSE5-NSE6 subcomplex > component NSE5
Identifier: 14.3.4.3.1
Parent bin: DNA damage response > homologous recombination repair (HR) > Smc5-Smc6 complex > NSE5-NSE6 subcomplex
